Organism: Telmatospirillum siberiense. Proteins placed by automatic annotation (unreviewed entries).

Sub-pathway: isocitrate from oxaloacetate
Step 1 of 2: citrate synthase (unknown stereospecificity) (EC 2.3.3.16); citrate (Si)-synthase (EC 2.3.3.1). Genes: gltA (CWS72_04245, A0A2N3PZV2)
  oxaloacetate + acetyl-CoA + H2O = citrate + CoA + H(+) [RHEA:16845]
Step 2 of 2: aconitate hydratase (EC 4.2.1.3); 2-methylisocitrate dehydratase (EC 4.2.1.99). Genes: acnB (CWS72_27250, A0A2N3PLR7), acnA (CWS72_12370, A0A2N3PVG9)
  citrate = D-threo-isocitrate [RHEA:10336]
  (2S,3R)-3-hydroxybutane-1,2,3-tricarboxylate = 2-methyl-cis-aconitate + H2O [RHEA:17941]

Sub-pathway: succinate from succinyl-CoA (ligase route)
Step 1 of 1: succinate--CoA ligase (ADP-forming) (EC 6.2.1.5); succinate--CoA ligase (GDP-forming) (EC 6.2.1.4). Genes: sucD (CWS72_07035, A0A2N3PY98)
  succinate + ATP + CoA = succinyl-CoA + ADP + phosphate [RHEA:17661]
  GTP + succinate + CoA = succinyl-CoA + GDP + phosphate [RHEA:22120]
Step 1 of 1: succinate--CoA ligase (ADP-forming) (EC 6.2.1.5); succinate--CoA ligase (GDP-forming) (EC 6.2.1.4); malate--CoA ligase (EC 6.2.1.9). Genes: sucC (CWS72_07030, A0A2N3PY55)
  succinate + ATP + CoA = succinyl-CoA + ADP + phosphate [RHEA:17661]
  GTP + succinate + CoA = succinyl-CoA + GDP + phosphate [RHEA:22120]
  (S)-malate + ATP + CoA = (S)-malyl-CoA + ADP + phosphate [RHEA:26193]

Sub-pathway: fumarate from succinate (eukaryal route)
Step 1 of 1: succinate dehydrogenase (EC 1.3.5.1). Genes: CWS72_07005 (A0A2N3PY41), CWS72_07000 (A0A2N3PY67)
  a quinone + succinate = fumarate + a quinol [RHEA:40523]

Sub-pathway: (S)-malate from fumarate
Step 1 of 1: fumarate hydratase (EC 4.2.1.2). Genes: fumC (CWS72_09915, A0A2N3PW67)
  (S)-malate = fumarate + H2O [RHEA:12460]

Not placed at a step:
Member: succinate dehydrogenase (EC 1.3.5.1). Genes: frdB (CWS72_25945, A0A2N3PMG8), CWS72_24255 (A0A2N3PND1)
  a menaquinone + succinate = a menaquinol + fumarate [RHEA:27834]
Other members. Genes: sdhD (CWS72_06995, A0A2N3PY66), CWS72_06305 (A0A2N3PZ54)

Pathway: tricarboxylic acid cycle (carbohydrate metabolism) in Telmatospirillum siberiense.
